Cornified envelope formation - Trachemys scripta elegans (red-eared slider)
KEGG pathway tst04382
Organism: Trachemys scripta elegans (red-eared slider) (Eukaryotes > Animals > Reptiles > Testudines)
The steps and any description are KEGG's general ones. This genome's genes are matched to them by orthology.
Class: Organismal Systems > Development and regeneration

## Interactions and regulation (reference wiring, genes placed by orthology)
Key: -> activation, -| inhibition, => induced expression, =| repressed expression, --- binding, -+- dissociation, ..> indirect effect, -/- lost interaction, ... state change.
Ultra-long-chain omega-hydroxy fatty acid --- DSG2/117873442 [DSG4]

## Genes
SPTLC3 (117874235): serine palmitoyltransferase 3 [K00654; EC 2.3.1.50]
SPTLC2 (117876344): serine palmitoyltransferase 2 isoform X1 [K00654; EC 2.3.1.50]
SPTLC1 (117879147): serine palmitoyltransferase 1 [K00654; EC 2.3.1.50]
UGCG (117878939): ceramide glucosyltransferase [K00720; EC 2.4.1.80]
GBA1 (117888971): lysosomal acid glucosylceramidase [K01201; EC 3.2.1.45]
FURIN (117883876): furin isoform X1 [K01349; EC 3.4.21.75]
CAPN11 (117874582): calpain-11 [K01367; EC 3.4.22.52]
CAPN1 (117880196): calpain-1 catalytic subunit [K01367; EC 3.4.22.52]
BLMH (117867573): bleomycin hydrolase [K01372; EC 3.4.22.40]
117867982: protein-arginine deiminase type-3-like isoform X1 [K01481; EC 3.5.3.15]
117868087: protein-arginine deiminase type-2-like [K01481; EC 3.5.3.15]
117868095: protein-arginine deiminase type-1-like [K01481; EC 3.5.3.15]
HAL (117878709): histidine ammonia-lyase isoform X1 [K01745; EC 4.3.1.3]
117868583: serine/threonine-protein phosphatase 2A 65 kDa regulatory subunit A alpha isoform [K03456]
PPP2R2A (117872944): serine/threonine-protein phosphatase 2A regulatory subunit B [K04354]
PPP2R2C (117877645): serine/threonine-protein phosphatase 2A regulatory subunit B [K04354]
PPP2R2D (117880130): serine/threonine-protein phosphatase 2A regulatory subunit B [K04354]
PPP2R2B (117882303): serine/threonine-protein phosphatase 2A regulatory subunit B [K04354]
PPP2CB (117878072): serine/threonine-protein phosphatase 2A catalytic subunit beta isoform [K04382; EC 3.1.3.16]
KDSR (117873083): 3-ketodihydrosphingosine reductase [K04708; EC 1.1.1.102]
117885657: protein-glutamine gamma-glutamyltransferase E-like [K05620; EC 2.3.2.13]
ABCA12 (117885004): ATP-binding cassette sub-family A member 12 [K05646]
TJP1 (117884235): tight junction protein 1 [K05701]
CLDN15 (117869954): claudin-15 [K06087]
CLDN10 (117870851): claudin-10 isoform X1 [K06087]
CLDN14 (117871164): claudin-14 [K06087]
117871270: claudin-34-like [K06087]
CLDN12 (117872191): claudin-12 [K06087]
CLDN23 (117878184): claudin-23 [K06087]
117878210: claudin-34-like [K06087]
CLDN2 (117883319): claudin-2 [K06087]
CLDN5 (117888162): claudin-5 [K06087]
117868887: occludin [K06088]
OCLN (117879440): occludin [K06088]
COL4A2 (117870802): collagen type IV alpha [K06237]
COL4A1 (117879549): collagen type IV alpha [K06237]
COL4A6 (117882402): collagen type IV alpha [K06237]
117882409: collagen type IV alpha [K06237]
COL4A4 (117882410): collagen type IV alpha [K06237]
COL4A5 (117883364): collagen type IV alpha [K06237]
LAMA3 (117873419): laminin, alpha 3/5 [K06240]
LAMA5 (117885322): laminin, alpha 3/5 [K06240]
LAMB3 (117877442): laminin, beta 3 [K06244]
LAMC2 (117881173): laminin, gamma 2 [K06246]
ITGA6 (117884648): integrin alpha-6 isoform X1 [K06485]
ITGB4 (117887358): integrin beta-4 isoform X1 [K06525]
DSG2 (117873445): desmoglein 2 [K07597]
117873442: desmoglein 4 [K07599]
COL17A1 (117880260): collagen type XVII alpha [K07603]
KRT18 (117888878): keratin, type I cytoskeletal 18 [K07604]
117869932: arachidonate 12-lipoxygenase (R-type) [K08021; EC 1.13.11.-]
PRSS8 (117876281): prostasin isoform X1 [K08664; EC 3.4.21.-]
117876322: serine protease 27-like [K08664; EC 3.4.21.-]
117876612: serine protease 27-like [K08664; EC 3.4.21.-]
ST14 (117868632): suppressor of tumorigenicity 14 protein isoform X1 [K08670; EC 3.4.21.109]
PCSK6 (117884481): proprotein convertase subtilisin/kexin type 6 [K08672; EC 3.4.21.-]
SLC27A4 (117867198): long-chain fatty acid transport protein 4 [K08745; EC 6.2.1.-]
SLC27A1 (117888538): long-chain fatty acid transport protein 1 isoform X1 [K08745; EC 6.2.1.-]
ELOVL1 (117881564): elongation of very long chain fatty acids protein 1 [K10247; EC 2.3.1.199]
ELOVL4 (117875153): elongation of very long chain fatty acids protein 4 [K10249; EC 2.3.1.199]
117884455: elongation of very long chain fatty acids protein 4-like isoform X1 [K10249; EC 2.3.1.199]
DSP (117873187): desmoplakin [K10381]
DST (117875208): dystonin [K10382]
EVPL (117887819): envoplakin [K10383]
PPL (117883490): periplakin [K10386]
PKP1 (117875947): plakophilin 1 [K10387]
PLEC (117871854): plectin [K10388]
PPP2R3C (117876440): serine/threonine-protein phosphatase 2A regulatory subunit B'' [K11583]
PPP2R3B (117878851): serine/threonine-protein phosphatase 2A regulatory subunit B'' [K11583]
PPP2R3A (117882343): serine/threonine-protein phosphatase 2A regulatory subunit B'' [K11583]
PPP2R5D (117874138): serine/threonine-protein phosphatase 2A regulatory subunit B' [K11584]
PPP2R5A (117874423): serine/threonine-protein phosphatase 2A regulatory subunit B' [K11584]
PPP2R5E (117876074): serine/threonine-protein phosphatase 2A regulatory subunit B' [K11584]
PPP2R5C (117876123): serine/threonine-protein phosphatase 2A regulatory subunit B' [K11584]
PPP2R5B (117880149): serine/threonine-protein phosphatase 2A regulatory subunit B' [K11584]
PKP2 (117881995): plakophilin 2 [K12642]
ABHD5 (117872427): 1-acylglycerol-3-phosphate O-acyltransferase ABHD5 [K13699; EC 2.3.1.51]
COL7A1 (117879999): collagen type VII alpha [K16628]
117876544: patatin-like phospholipase domain-containing protein 1 [K16813; EC 2.3.1.296]
117876814: patatin-like phospholipase domain-containing protein 1 [K16813; EC 2.3.1.296]
GBA2 (117886484): non-lysosomal glucosylceramidase [K17108; EC 3.2.1.45]
S100A10 (117869651): protein S100-A10 [K17274]
117869933: arachidonate 12-lipoxygenase, 12R-type-like [K18684; EC 4.2.1.152, 5.4.4.7]
117869934: hydroperoxide isomerase ALOXE3-like [K18684; EC 4.2.1.152, 5.4.4.7]
117869955: hydroperoxide isomerase ALOXE3-like [K18684; EC 4.2.1.152, 5.4.4.7]
117870000: hydroperoxide isomerase ALOXE3-like [K18684; EC 4.2.1.152, 5.4.4.7]
117870107: hydroperoxide isomerase ALOXE3-like [K18684; EC 4.2.1.152, 5.4.4.7]
S100A7 (117888742): protein S100-A9 [K21128]
117889202: protein S100-A9 [K21128]
S100A1 (117888562): protein S100-A1 [K23758]
117888784: protein S100-A2 [K23759]
117888783: protein S100-A3 [K23760]
117888865: protein S100-A5 [K23762]
S100A6 (117889223): protein S100-A6 [K23764]
S100A11 (117869784): protein S100-A11/13 [K23765]
S100A13 (117889127): protein S100-A11/13 [K23765]
S100A16 (117889023): protein S100-A16 isoform X1 [K23768]
CERS3 (117884533): ceramide synthase 3 isoform X1 [K24622; EC 2.3.1.297, 2.3.1.298]
KAZN (117867900): kazrin [K28344]
PKP3 (117877381): plakophilin 3 [K28841]
